Organism: Lolium perenne
Source: MapMan bin assignment (PLAZA 5.0)

Genes assigned to this bin (5):
V3.Lp_chr2_0G21712, V3.Lp_chr2_0G3782, V3.Lp_chr6_0G3890, V3.Lp_chr7_0.1G6896, V3.Lp_chr7_0.1G7060

MapMan bin: Chromatin organisation > nucleosome remodeling > other chromatin remodeling activities > Rad5/16-like group > chromatin remodeling factor (Rad5)
Identifier: 12.4.8.3.1
Parent bin: Chromatin organisation > nucleosome remodeling > other chromatin remodeling activities > Rad5/16-like group
